A KEGG organism pathway
Organism: Roseburia sp. 499 (Prokaryotes > Bacteria > Clostridia > Roseburia)
Derived from the reference map by orthology, which does not show that the pathway is active here.
Only part of this genome's gene assignments is listed here.

Reactions
  Glycerone phosphate => D-Glyceraldehyde 3-phosphate. D-Glyceraldehyde 3-phosphate <=> Glycerone phosphate (R01015, EC 5.3.1.1). Catalysed by triosephosphate isomerase (TIM): tpiA (BIV20_10420).

This pathway is Inositol phosphate metabolism - Roseburia sp. 499.
KEGG pathway roq00562
Class: Metabolism > Carbohydrate metabolism
